# Nitrogen metabolism - Carex rostrata (bottle sedge)
KEGG pathway crot00910
Organism: Carex rostrata (bottle sedge) (Eukaryotes > Plants > Monocots > Sedge family)
The steps and any description are KEGG's general ones. This genome's genes are matched to them by orthology.
Only part of this genome's gene assignments is listed here.
Class: Metabolism > Energy metabolism

Assimilatory nitrate reduction, nitrate => ammonia (module M00531, complete in this genome):
1) Nitrate => Nitrite. Nitrite + NAD+ + H2O <=> Nitrate + NADH + H+ (R00794, EC 1.7.1.1, 1.7.1.2). Catalysed by nitrate reductase (NAD(P)H): 144573799. Alternatively: Nitrite + NADP+ + H2O <=> Nitrate + NADPH + H+ (R00796, EC 1.7.1.2, 1.7.1.3). Catalysed by nitrate reductase (NAD(P)H): 144573799.
2) Nitrite => Ammonia. Reaction R00790 or R00787 or R00789.

Further reactions:
L-Glutamine => L-Glutamate. 2 L-Glutamate + 2 Oxidized ferredoxin <=> L-Glutamine + 2-Oxoglutarate + 2 Reduced ferredoxin + 2 H+ (R00021, EC 1.4.7.1). Catalysed by glutamate synthase (ferredoxin): 144565051.
Formamide => Ammonia + Formate. Formamide + H2O <=> Formate + Ammonia (R00524, EC 3.5.1.49). Catalysed by formamidase: 144569293.

Modules complete in this genome:
Assimilatory nitrate reduction, nitrate => ammonia (M00531)
